Organism: Thiosulfativibrio zosterae AkT22, genome GCF_011398155.1 (Gammaproteobacteria); 5 of 12 orthologous groups of one pathway present.

- MenH, 2-succinyl-6-hydroxy-2,4-cyclohexadiene-1-carboxylate synthase (COG0596; EC 4.2.99.20): THMIRH_RS00195 (WP_173289582.1, 306 aa), THMIRH_RS00995 (WP_243831462.1, 272 aa), THMIRH_RS04640 (WP_173290995.1, 316 aa), THMIRH_RS10565 (WP_173292054.1, 322 aa), THMIRH_RS10850 (WP_198415229.1, 270 aa)
- MenE/FadK, O-succinylbenzoic acid-CoA ligase (COG0318; EC 6.2.1.26): THMIRH_RS00140 (WP_173289559.1, 717 aa), THMIRH_RS04255 (WP_173290923.1, 448 aa)
- FadM, 1,4-dihydroxy-2-naphthoyl-CoA hydrolase (COG0824; EC 3.1.2.28): THMIRH_RS01450 (WP_173290053.1, 133 aa), THMIRH_RS09445 (WP_243831430.1, 148 aa)
- MenA, 1,4-dihydroxy-2-naphthoate polyprenyltransferase (COG1575; EC 2.5.1.74): THMIRH_RS06940 (WP_173291401.1, 301 aa)
- MtnN, Futalosine hydrolase (COG0775; EC 3.2.2.26): THMIRH_RS11225 (WP_173292177.1, 234 aa)
Not found in this genome: MenF (COG1169), MenD (COG1165), MenC (COG1441), MenB (COG0447), MqnA (COG1427), Add (COG1816), MqnD (COG2107)

Pathway or system: Menaquinone biosynthesis.
